Chemical carcinogenesis - receptor activation - Phocoena phocoena (harbor porpoise)
KEGG pathway pphc05207
Organism: Phocoena phocoena (harbor porpoise) (Eukaryotes > Animals > Mammals > Artiodactyla)
Derived from the reference map by orthology, which does not show that the pathway is active here.
Only part of this genome's gene assignments is listed here.
Class: Human Diseases > Cancer: overview

Carcinogenesis is a multistage process that consists of initiation, promotion, and progression stages. Chemicals or environmental factors may act at any of these stages to induce and/or enhance the carcinogenic process. Based on their mode-of-action, carcinogens can be classified as genotoxic or non-genotoxic. Genotoxic agent begins their action at the deoxyribonucleic acid (DNA) level, causing DNA damage through several mechanisms. Non-genotoxic carcinogens are chemicals that cause the development of tumors through multiple non-genotoxic events and epigenetic alterations without direct interaction with DNA. One non-genotoxic mechanism involves receptor activation. Biological mechanisms involving receptor activation fall into two broad categories: (i) those that involve cell surface receptors and some intracellular receptors that activate signal transduction pathways, resulting in biological responses, including gene transcription, and (ii) those that involve intracellular receptors that translocate into the nucleus and act as transcription factors regulating gene expression. Both classes of receptors can be involved in mechanisms of carcinogenesis.

[Interactions and regulation (reference wiring, genes placed by orthology)]
- Nicotine activates CHRNA7, CHRNA4/CHRNB2, CHRNA3/CHRNB4 and CHRNA3/CHRNB2.
- CHRNA4/CHRNB2 activates JAK2.
- JAK2 activates STAT3.
- STAT3 induces expression of IKBKE and CCND1.
- CHRNA7 activates ARRB1/ARRB2 and JAK2.
- ARRB1/ARRB2 activates SRC.
- SRC activates RAF1.
- RAF1 activates RB1.
- RB1 has lost its interaction with E2F1.
- E2F1 induces expression of XIAP, CDC6 and CDC25A.
- 4-(N-Nitrosomethylamino)-1-(3-pyridyl)-1-butanone activates CHRNA7, CHRNA4/CHRNB2, CHRNA3/CHRNB4 and CHRNA3/CHRNB2.
- N'-Nitrosonornicotine activates CHRNA7, CHRNA4/CHRNB2, CHRNA3/CHRNB4 and CHRNA3/CHRNB2.
- Calcium cation activates PIK3CB group (PIK3CB, PIK3CA, PIK3CD, PIK3R1, PIK3R2, PIK3R3) and HRAS/KRAS/NRAS.
- PIK3CB group activates Phosphatidylinositol-3,4,5-trisphosphate.
- Phosphatidylinositol-3,4,5-trisphosphate activates AKT1/AKT3/AKT2.
- AKT1/AKT3/AKT2 activates MTOR and NFKB1/RELA.
- HRAS/KRAS/NRAS activates RAF1.
- RAF1 activates MAP2K1/MAP2K2 by phosphorylation.
- MAP2K1/MAP2K2 activates MAPK1/MAPK3 by phosphorylation.
- MAPK1/MAPK3 activates FOS, JUN, MYC and BCL2.
- Serotonin indirectly activates PRKCA/PRKCB/PRKCG.
- PRKCA/PRKCB/PRKCG activates RAF1.
- Bombesin indirectly activates PRKCA/PRKCB/PRKCG.
- L-Adrenaline activates ADRB1/ADRB2.
- ADRB1/ADRB2 activates GNAS/136134397 [GNAS] and GNAI3/GNAI1/GNAI2.
- GNAI3/GNAI1/GNAI2 activates PIK3CB group.
- AKT1/AKT3/AKT2 inhibits BAD by phosphorylation.
- GNAS/136134397 [GNAS] activates ADCY1 group (ADCY1, ADCY2, ADCY3, ADCY4, ADCY5, ADCY6, ADCY7, ADCY8, ADCY9).
- ADCY1 group activates 3',5'-Cyclic AMP.
- 3',5'-Cyclic AMP activates PRKACA/PRKACB.
- PRKACA/PRKACB activates CREB1 group (CREB1, ATF2, ATF4, CREB3L4, CREB3L3, CREB3, CREB3L1, CREB3L2, CREB5, ATF6B) by phosphorylation.
- L-Noradrenaline activates ADRB1/ADRB2.
- Nicotine activates ADRB1/ADRB2 and CHRNA9.
- CHRNA9 activates PIK3CB group.
- PIK3CB group activates RPS6KA1 group (RPS6KA1, RPS6KA2, RPS6KA3, RPS6KA6).
- AKT1/AKT3/AKT2 activates ESR1/ESR2 by phosphorylation.
- RPS6KA1 group activates ESR1/ESR2.
- 4-(N-Nitrosomethylamino)-1-(3-pyridyl)-1-butanone activates ADRB1/ADRB2 and CHRNA9.
- Bisphenol A activates ESR1/ESR2.
- ESR1/ESR2 activates SRC.
- SRC activates HRAS/KRAS/NRAS.
- MAPK1/MAPK3 activates ESR1/ESR2 by phosphorylation.
- Estradiol-17beta activates ESR1/ESR2.
- Bisphenol A activates EGFR.
- EGFR activates GRB2.
- GRB2 activates SOS2/SOS1.
- SOS2/SOS1 activates HRAS/KRAS/NRAS.
- The complex of VDR/FOS/JUN + ESR1/ESR2 induces expression of CHRNA9 and CCND3.
- Arsenite/Sodium arsenite activates EGFR.
- EGFR activates PIK3CB group.
- AKT1/AKT3/AKT2 indirectly activates MTOR.
- MTOR inhibits EIF4EBP1 by phosphorylation.
- MTOR activates RPS6KB2/RPS6KB1 by phosphorylation.
- Progesterone activates PAQR7/PAQR8/PAQR5, PGR and AR.
- PAQR7/PAQR8/PAQR5 activates PIK3CB group.
- Medroxyprogesterone acetate activates PAQR7/PAQR8/PAQR5, the complex of PGR + SRC, PGR and AR.
- The complex of PGR + SRC activates PIK3CB group and GRB2.
- PGR induces expression of CCND1, TNFSF11, STAT5A/136138193 [STAT5B], BCL6, KLF4, WNT1, NOTCH2 and JAG1.
- ESR1/ESR2 induces expression of EGF, FGF7 group (FGF7, FGF22, FGF10, FGF18, FGF5, FGF17, FGF4, FGF3, FGF6, FGF8, FGF9, FGF20, FGF16) and DLL4/DLL1/DLL3.
- 2,3,7,8-Tetrachlorodibenzodioxin activates AHR.
- Benzo[a]pyrene activates AHR.
- Hexachlorobenzene activates AHR.
- 3,3',4,4',5-Pentachlorobiphenyl activates AHR.
- DDT activates NR1I3.
- The complex of AHR + ARNT induces expression of CYP1A1, CYP1B1, EPHX1 group (EPHX1, EPHX2, EPHX3, EPHX4) and 136123163 [UGT] group (136123163 [UGT], 136123166 [UGT], 136123406 [UGT], 136125829 [UGT]).
- Bis(2-ethylhexyl)phthalate activates PPARA.
- Di(2-ethylhexyl) adipate activates PPARA.
- Nafenopin activates PPARA.
- Clofibrate activates PPARA.
- Phenobarbital activates NR1I3.
- Gemfibrozil activates PPARA.
- Trichloroacetate activates PPARA.
- The complex of NR1I3 + RXRA/RXRB/RXRG induces expression of 136135040 [CYP3A] and CYP1A1/136117874 [CYP1A2].
- PPARA binds RXRA/RXRB/RXRG.

[Genes]
- 136123163: glucuronosyltransferase [K00699; EC 2.4.1.17]
- 136123166: glucuronosyltransferase [K00699; EC 2.4.1.17]
- 136123406: glucuronosyltransferase [K00699; EC 2.4.1.17]
- 136125829: glucuronosyltransferase [K00699; EC 2.4.1.17]
- PIK3CB (136121894): phosphatidylinositol-4,5-bisphosphate 3-kinase catalytic subunit alpha/beta/delta [K00922; EC 2.7.1.153]
- PIK3CA (136122218): phosphatidylinositol-4,5-bisphosphate 3-kinase catalytic subunit alpha/beta/delta [K00922; EC 2.7.1.153]
- PIK3CD (136137001): phosphatidylinositol-4,5-bisphosphate 3-kinase catalytic subunit alpha/beta/delta [K00922; EC 2.7.1.153]
- EPHX1 (136120688): microsomal epoxide hydrolase [K01253; EC 3.3.2.9]
- BAD (136126550): Bcl-2-antagonist of cell death [K02158]
- BCL2 (136132770): apoptosis regulator Bcl-2 [K02161]
- CDC6 (136138915): cell division control protein 6 [K02213]
- NFKB1 (136123425): nuclear factor NF-kappa-B p105 subunit [K02580]
- PIK3R1 (136120986): phosphoinositide-3-kinase regulatory subunit alpha/beta/delta [K02649]
- PIK3R2 (136121133): phosphoinositide-3-kinase regulatory subunit alpha/beta/delta [K02649]
- PIK3R3 (136139988): phosphoinositide-3-kinase regulatory subunit alpha/beta/delta [K02649]
- PRKCA (136138678): classical protein kinase C alpha type [K02677; EC 2.7.11.13]
- HRAS (136127647): GTPase HRas [K02833]
- SOS2 (136118126): son of sevenless [K03099]
- SOS1 (136133713): son of sevenless [K03099]
- WNT1 (136131270): wingless-type MMTV integration site family, member 1 [K03209]
- HSP90AA1 (136118223): molecular chaperone HtpG [K04079]
- HSP90AB1 (136128967): molecular chaperone HtpG [K04079]
- ADRB1 (136136155): adrenergic receptor beta-1 [K04141]
- ADRB2 (136120511): adrenergic receptor beta-2 [K04142]
- CACNA1A (136120895): voltage-dependent calcium channel P/Q type alpha-1A [K04344]
- PRKACA (136120671): protein kinase A [K04345; EC 2.7.11.11]
- PRKACB (136126694): protein kinase A [K04345; EC 2.7.11.11]
- EGF (136123312): (RefSeq) pro-epidermal growth factor isoform X1 [K04357]
- FGF7 (136118256): (RefSeq) fibroblast growth factor 7 [K04358]
- FGF22 (136120475): (RefSeq) LOW QUALITY PROTEIN: fibroblast growth factor 22 [K04358]
- FGF10 (136120540): (RefSeq) fibroblast growth factor 10 [K04358]
- FGF18 (136120723): (RefSeq) fibroblast growth factor 18 [K04358]
- FGF5 (136123080): (RefSeq) fibroblast growth factor 5 [K04358]
- FGF17 (136124569): (RefSeq) fibroblast growth factor 17 isoform X1 [K04358]
- FGF4 (136127354): (RefSeq) fibroblast growth factor 4 [K04358]
- FGF3 (136127550): (RefSeq) fibroblast growth factor 3 [K04358]
- FGF6 (136131131): (RefSeq) fibroblast growth factor 6 [K04358]
- FGF8 (136136210): (RefSeq) fibroblast growth factor 8 isoform X1 [K04358]
- FGF9 (136137634): (RefSeq) fibroblast growth factor 9 [K04358]
- FGF20 (136141790): (RefSeq) fibroblast growth factor 20 [K04358]
- FGF16 (136142802): (RefSeq) fibroblast growth factor 16 [K04358]
- EGFR (136127833): epidermal growth factor receptor [K04361; EC 2.7.10.1]
- GRB2 (136138086): growth factor receptor-bound protein 2 [K04364]
- RAF1 (136129277): RAF proto-oncogene serine/threonine-protein kinase [K04366; EC 2.7.11.1]
- MAP2K1 (136118026): mitogen-activated protein kinase kinase 1 [K04368; EC 2.7.12.2]
- MAP2K2 (136120576): mitogen-activated protein kinase kinase 2 [K04369; EC 2.7.12.2]
- MAPK1 (136133325): mitogen-activated protein kinase 1/3 [K04371; EC 2.7.11.24]
- MAPK3 (136134400): mitogen-activated protein kinase 1/3 [K04371; EC 2.7.11.24]
- RPS6KA1 (136120760): ribosomal protein S6 kinase alpha-1/2/3/6 [K04373; EC 2.7.11.1]
- RPS6KA2 (136131949): ribosomal protein S6 kinase alpha-1/2/3/6 [K04373; EC 2.7.11.1]
- RPS6KA3 (136142425): ribosomal protein S6 kinase alpha-1/2/3/6 [K04373; EC 2.7.11.1]
- RPS6KA6 (136142495): ribosomal protein S6 kinase alpha-1/2/3/6 [K04373; EC 2.7.11.1]
- ATF4 (136130502): cyclic AMP-dependent transcription factor ATF-4 [K04374]
- MYC (136136833): Myc proto-oncogene protein [K04377]
- FOS (136117901): proto-oncogene protein c-fos [K04379]
- ARRB1 (136126755): beta-arrestin [K04439]
- ARRB2 (136138453): beta-arrestin [K04439]
- JAK2 (136124424): Janus kinase 2 [K04447; EC 2.7.10.2]
- JUN (136124869): transcription factor AP-1 [K04448]
- ATF2 (136125549): cyclic AMP-dependent transcription factor ATF-2 [K04450]
- AKT1 (136118632): RAC serine/threonine-protein kinase [K04456; EC 2.7.11.1]
- AKT3 (136136354): RAC serine/threonine-protein kinase [K04456; EC 2.7.11.1]
- AKT2 (136141045): RAC serine/threonine-protein kinase [K04456; EC 2.7.11.1]
- CCND1 (136126616): G1/S-specific cyclin-D1 [K04503]
- GNAI3 (136123316): guanine nucleotide-binding protein G(i) subunit alpha [K04630]
- GNAI1 (136128094): guanine nucleotide-binding protein G(i) subunit alpha [K04630]
- GNAI2 (136129120): guanine nucleotide-binding protein G(i) subunit alpha [K04630]
- GNAS (136134396): guanine nucleotide-binding protein G(s) subunit alpha [K04632]
- 136134397: guanine nucleotide-binding protein G(s) subunit alpha [K04632]
- RPS6KB2 (136126301): ribosomal protein S6 kinase beta [K04688; EC 2.7.11.1]
- RPS6KB1 (136138902): ribosomal protein S6 kinase beta [K04688; EC 2.7.11.1]
- STAT3 (136139003): signal transducer and activator of transcription 3 [K04692]
- XIAP (136142534): E3 ubiquitin-protein ligase XIAP [K04725; EC 2.3.2.27]
- RELA (136127446): transcription factor p65 [K04735]
- CHRNA3 (136119159): nicotinic acetylcholine receptor alpha-3 [K04805]
- CHRNA4 (136135156): nicotinic acetylcholine receptor alpha-4 [K04806]
- CHRNA7 (136142779): nicotinic acetylcholine receptor alpha-7 [K04809]
- CHRNA9 (136123545): nicotinic acetylcholine receptor alpha-9 [K04810]
- CHRNB2 (136124616): nicotinic acetylcholine receptor beta-2 [K04813]
- CHRNB4 (136118617): nicotinic acetylcholine receptor beta-4 [K04815]
- CACNA1B (136124518): voltage-dependent calcium channel N type alpha-1B [K04849]
- CACNA1C (136131486): voltage-dependent calcium channel L type alpha-1C [K04850]
- CACNA1D (136129269): voltage-dependent calcium channel L type alpha-1D [K04851]
- CACNA1F (136142725): voltage-dependent calcium channel L type alpha-1F [K04853]
- CACNA1S (136130405): voltage-dependent calcium channel L type alpha-1S [K04857]
- VEGFA (136128819): (RefSeq) vascular endothelial growth factor A, long form isoform X1 [K05448]
- TNFSF11 (136137717): (RefSeq) tumor necrosis factor ligand superfamily member 11 [K05473]
- SRC (136134900): tyrosine-protein kinase Src [K05704; EC 2.7.10.2]
- CREB1 (136125547): cyclic AMP-responsive element-binding protein 1 [K05870]
- DLL4 (136118125): delta [K06051]
- DLL1 (136132308): delta [K06051]
- DLL3 (136141285): delta [K06051]
- JAG1 (136135667): jagged-1 [K06052]
- RB1 (136137435): retinoblastoma-associated protein [K06618]
- CDC25A (136128919): M-phase inducer phosphatase 1 [K06645; EC 3.1.3.48]
- MTOR (136123072): serine/threonine-protein kinase mTOR [K07203; EC 2.7.11.1]
- EIF4EBP1 (136141818): eukaryotic translation initiation factor 4E binding protein 1 [K07205]
- IKBKE (136124782): inhibitor of nuclear factor kappa-B kinase subunit epsilon [K07211; EC 2.7.11.10]
- PPARA (136130766): peroxisome proliferator-activated receptor alpha [K07294]
- CYP1A1 (136142281): cytochrome P450 1A1 isoform X1 [K07408; EC 1.14.14.1]
- 136117874: cytochrome P450 1A2 [K07409; EC 1.14.14.1]
- CYP1B1 (136133942): cytochrome P450 1B1 [K07410; EC 1.14.14.1]
- 136135040: cytochrome P450 3A28-like [K07424; EC 1.14.14.1]
- KRAS (136130334): GTPase KRas [K07827]
- NRAS (136125894): GTPase NRas [K07828]
- ADCY1 (136128092): adenylate cyclase 1 [K08041; EC 4.6.1.1]
- ADCY2 (136121362): adenylate cyclase 2 [K08042; EC 4.6.1.1]
- ADCY3 (136133971): adenylate cyclase 3 [K08043; EC 4.6.1.1]
- ADCY4 (136119154): adenylate cyclase 4 [K08044; EC 4.6.1.1]
- ADCY5 (136122921): adenylate cyclase 5 [K08045; EC 4.6.1.1]
- ADCY6 (136131503): adenylate cyclase 6 [K08046; EC 4.6.1.1]
- ADCY7 (136140403): adenylate cyclase 7 [K08047; EC 4.6.1.1]
- ADCY8 (136137279): adenylate cyclase 8 [K08048; EC 4.6.1.1]
- ADCY9 (136134798): adenylate cyclase 9 [K08049; EC 4.6.1.1]
- RXRA (136124977): retinoid X receptor alpha [K08524]
- RXRB (136130014): retinoid X receptor beta [K08525]
- RXRG (136135707): retinoid X receptor gamma [K08526]
- VDR (136130589): vitamin D3 receptor [K08539]
- NR1I3 (136131766): constitutive androstane receptor [K08541]
- ESR1 (136131778): estrogen receptor alpha [K08550]
- ESR2 (136118651): estrogen receptor beta [K08551]
- PGR (136127658): progesterone receptor [K08556]
- AR (136142623): androgen receptor [K08557]
- EPHX2 (136124604): soluble epoxide hydrolase / lipid-phosphate phosphatase [K08726; EC 3.3.2.10, 3.1.3.76]
- CREB5 (136128131): cyclic AMP-responsive element-binding protein 5 [K09047]
- CREB3L4 (136121119): cyclic AMP-responsive element-binding protein 3 [K09048]
- CREB3L3 (136121305): cyclic AMP-responsive element-binding protein 3 [K09048]
- CREB3 (136124848): cyclic AMP-responsive element-binding protein 3 [K09048]
- CREB3L1 (136126798): cyclic AMP-responsive element-binding protein 3 [K09048]
- CREB3L2 (136128143): cyclic AMP-responsive element-binding protein 3 [K09048]
- ATF6B (136128820): cyclic AMP-dependent transcription factor ATF-6 beta [K09049]
- AHR (136128577): aryl hydrocarbon receptor [K09093]
- ARNT (136128860): aryl hydrocarbon receptor nuclear translocator [K09097]
- HSP90B1 (136130854): heat shock protein 90kDa beta [K09487]
- CCND3 (136128857): G1/S-specific cyclin-D3 [K10152]
- STAT5A (136138265): signal transducer and activator of transcription 5A [K11223]
- 136138193: signal transducer and activator of transcription 5B [K11224]
- KPNB1 (136138048): importin subunit beta-1 [K14293]
- KPNA6 (136121523): importin subunit alpha-6/7 [K15042]
- KPNA5 (136131776): importin subunit alpha-6/7 [K15042]
- KPNA7 (136134628): importin subunit alpha-1/8 [K15043]
- KPNA2 (136138123): importin subunit alpha-1/8 [K15043]
- BCL6 (136122257): B-cell lymphoma 6 protein [K15618]
- PTGES3 (136130697): cytosolic prostaglandin-E synthase [K15730; EC 5.3.99.3]
- E2F1 (136135110): transcription factor E2F1 [K17454]
- AIP (136126546): AH receptor-interacting protein [K17767]
- AIPL1 (136138317): AH receptor-interacting protein [K17767]
- KLF4 (136124124): krueppel-like factor 4 [K17846]
- FGF2 (136123082): (RefSeq) fibroblast growth factor 2 [K18497]
- PRKCB (136134693): classical protein kinase C beta type [K19662; EC 2.7.11.13]
- PRKCG (136141461): classical protein kinase C gamma type [K19663; EC 2.7.11.13]
- NOTCH2 (136125854): Notch 2 [K20994]
- EPHX3 (136121387): epoxide hydrolase 3 [K22368; EC 3.3.2.10]
- EPHX4 (136129971): epoxide hydrolase 4 [K22369; EC 3.3.-.-]
- KPNA4 (136122166): importin subunit alpha-4/3 [K23583]
- KPNA3 (136137749): importin subunit alpha-4/3 [K23583]
- KPNA1 (136122815): importin subunit alpha-5 [K23940]
- PAQR7 (136135581): membrane progestin receptor alpha [K25039]
- PAQR8 (136129825): membrane progestin receptor beta [K25040]
- PAQR5 (136118492): membrane progestin receptor gamma [K25041]
